A KEGG organism pathway
Organism: Thermococcus peptonophilus (Prokaryotes > Archaea > Methanobacteriota > Thermococcus)
Derived from the reference map by orthology, which does not show that the pathway is active here.

## Reaction sequence 1 (genes listed for only part of it)
Step 1: 3-Phospho-D-glycerate => 3-Phosphonooxypyruvate. 3-Phospho-D-glycerate + NAD+ <=> 3-Phosphonooxypyruvate + NADH + H+ (R01513, EC 1.1.1.95). Catalysed by D-3-phosphoglycerate dehydrogenase / 2-oxoglutarate reductase: A0127_04900.
Step 2: 3-Phosphonooxypyruvate => O-Phospho-L-serine. Reaction R04173. No gene is listed for this step.
Step 3: O-Phospho-L-serine => L-Serine. O-Phospho-L-serine + H2O <=> L-Serine + Orthophosphate (R00582, EC 3.1.3.3). Catalysed by phosphoserine phosphatase: A0127_03625.

## Further reactions
Glycine => L-Serine. 5,10-Methylenetetrahydrofolate + Glycine + H2O <=> Tetrahydrofolate + L-Serine (R00945, EC 2.1.2.1). Catalysed by glycine hydroxymethyltransferase: A0127_02070.
2-Phospho-D-glycerate <=> Phosphoenolpyruvate. 2-Phospho-D-glycerate <=> Phosphoenolpyruvate + H2O (R00658, EC 4.2.1.11). Catalysed by enolase 1/2/3: A0127_07705, eno (A0127_05420).
L-Tyrosine => Tyramine. L-Tyrosine <=> Tyramine + CO2 (R00736, EC 4.1.1.25). Catalysed by tyrosine decarboxylase / aspartate 1-decarboxylase: A0127_06075.
Glycerone phosphate <=> D-Fructose 1,6-bisphosphate. D-Fructose 1,6-bisphosphate <=> Glycerone phosphate + D-Glyceraldehyde 3-phosphate (R01068, EC 4.1.2.13). Catalysed by fructose 1,6-bisphosphate aldolase/phosphatase: A0127_04730; fructose-bisphosphate aldolase, class I: A0127_00175.
D-Fructose 1,6-bisphosphate => D-Fructose 6-phosphate. D-Fructose 1,6-bisphosphate + H2O <=> D-Fructose 6-phosphate + Orthophosphate (R00762, EC 3.1.3.11). Catalysed by fructose 1,6-bisphosphate aldolase/phosphatase: A0127_04730.
D-Ribulose 5-phosphate + Formaldehyde <=> D-arabino-Hex-3-ulose 6-phosphate (R05338, EC 4.1.2.43). Catalysed by 3-hexulose-6-phosphate synthase / 6-phospho-3-hexuloisomerase: A0127_02350.
D-arabino-Hex-3-ulose 6-phosphate <=> D-Fructose 6-phosphate (R05339, EC 5.3.1.27). Catalysed by 3-hexulose-6-phosphate synthase / 6-phospho-3-hexuloisomerase: A0127_02350.
CO2 <=> CO. CO + H2O + 2 Oxidized ferredoxin <=> CO2 + 2 Reduced ferredoxin + 2 H+ (R07157, EC 1.2.7.4). Catalysed by anaerobic carbon-monoxide dehydrogenase iron sulfur subunit: A0127_09625.
L-Serine => 5,10-Methylenetetrahydromethanopterin. L-Serine + 5,6,7,8-Tetrahydromethanopterin <=> 5,10-Methylenetetrahydromethanopterin + Glycine + H2O (R09099, EC 2.1.2.1). Catalysed by glycine hydroxymethyltransferase: A0127_02070.
2-Phospho-D-glycerate <=> 3-Phospho-D-glycerate (R01518, EC 5.4.2.12). Catalysed by 2,3-bisphosphoglycerate-independent phosphoglycerate mutase: A0127_00820.
Formate => CO2. Formate + NAD+ <=> H+ + CO2 + NADH (R00519, EC 1.17.1.9). Catalysed by formate dehydrogenase iron-sulfur subunit: A0127_09460.
Acetyl-CoA => Pyruvate. 2 Reduced ferredoxin + Acetyl-CoA + CO2 + 2 H+ <=> 2 Oxidized ferredoxin + Pyruvate + CoA (R01196, EC 1.2.7.1). Catalysed by pyruvate ferredoxin oxidoreductase alpha subunit: porA (A0127_05020); pyruvate ferredoxin oxidoreductase beta subunit: A0127_05025; pyruvate ferredoxin oxidoreductase delta subunit: porD (A0127_05015); 2-oxoisovalerate/pyruvate ferredoxin oxidoreductase gamma subunit: A0127_04995.
Pyruvate => Phosphoenolpyruvate. ATP + Pyruvate + H2O <=> AMP + Phosphoenolpyruvate + Orthophosphate (R00199, EC 2.7.9.2). Catalysed by pyruvate, water dikinase: A0127_08315.
D-Fructose 6-phosphate => D-Fructose 1,6-bisphosphate. ADP + D-Fructose 6-phosphate <=> AMP + D-Fructose 1,6-bisphosphate (R05805, EC 2.7.1.146). Catalysed by ADP-dependent phosphofructokinase/glucokinase: A0127_09685, A0127_02440.

## Compounds on the reference map, across all species
CO2; Pyruvate; Acetyl-CoA; Acetate; Oxaloacetate; Glycine; Glyoxylate; Formate; L-Serine; Formaldehyde; Phosphoenolpyruvate; L-Tyrosine; D-Fructose 6-phosphate; Tetrahydrofolate; Glycerone phosphate; D-Glyceraldehyde 3-phosphate; Methanol; 5,10-Methylenetetrahydrofolate; (S)-Malate; Hydroxypyruvate; Glycerone; 3-Phospho-D-glycerate; D-Ribulose 5-phosphate; Methylamine; Acetyl phosphate; D-Xylulose 5-phosphate; CO; D-Glycerate; 2-Oxoadipate; D-Fructose 1,6-bisphosphate; Tyramine; Dimethylamine; Trimethylamine; Sulfoacetaldehyde; 2-Phospho-D-glycerate; Methanofuran; Coenzyme F420; Formylmethanofuran; O-Phospho-L-serine; S-Formylglutathione; N-Methyl-L-glutamate; Reduced coenzyme F420; Trimethylamine N-oxide; 5,6,7,8-Tetrahydromethanopterin; 5-Formyl-5,6,7,8-tetrahydromethanopterin; Methane; 3-Phosphonooxypyruvate; Coenzyme M; 2-(Methylthio)ethanesulfonate; 5,10-Methenyltetrahydromethanopterin; L-Malyl-CoA; 5,10-Methylenetetrahydromethanopterin; 5-Methyl-5,6,7,8-tetrahydromethanopterin; Coenzyme B; 5-Amino-6-(1-D-ribitylamino)uracil; Coenzyme M 7-mercaptoheptanoylthreonine-phosphate heterodisulfide; 3-Sulfopyruvate; D-arabino-Hex-3-ulose 6-phosphate; (2R)-O-Phospho-3-sulfolactate; (2R)-3-Sulfolactate; S-(Hydroxymethyl)glutathione; (R)-(Homo)2-citrate; 2-Oxopimelate; 2-Oxosuberate; 7-Oxoheptanoic acid; 7-Mercaptoheptanoic acid; 7-Mercaptoheptanoylthreonine; (-)-threo-Iso(homo)2-citrate; (R)-(Homo)3-citrate; (-)-threo-Iso(homo)3-citrate; 5-Methyl-H4SPT; Tetrahydrosarcinapterin; Coenzyme F420-3; Coenzyme F420-1; Coenzyme F420-0; 7,8-Didemethyl-8-hydroxy-5-deazariboflavin; (2S)-Lactyl-2-diphospho-5'-guanosine; (2S)-2-Phospholactate; cis-(Homo)2-aconitate; cis-(Homo)3-aconitate; gamma-Glutamyltyramine; (5-Formylfuran-3-yl)methyl phosphate; [5-(Aminomethyl)furan-3-yl]methyl phosphate; [5-(Aminomethyl)furan-3-yl]methyl diphosphate; (4-{4-[2-(gamma-L-Glutamylamino)ethyl]phenoxymethyl}furan-2-yl)methanamine; 5-Amino-5-(4-hydroxybenzyl)-6-(D-ribitylimino)-5,6-dihydrouracil; Dehydro coenzyme F420-0; Enolpyruvoyl-2-diphospho-5'-guanosine

The pathway described above: Methane metabolism - Thermococcus peptonophilus
KEGG pathway tpep00680
Class: Metabolism > Energy metabolism

Methane is metabolized principally by methanotrophs and methanogens in the global carbon cycle. Methanotrophs consume methane as the only source of carbon, while methanogens produce methane as a metabolic byproduct. Methylotrophs, which are microorganisms that can obtain energy for growth by oxidizing one-carbon compounds, such as methanol and methane, are situated between methanotrophs and methanogens. Methanogens can obtain energy for growth by converting a limited number of substrates to methane under anaerobic conditions. Three types of methanogenic pathways are known: CO2 to methane, methanol to methane, and acetate to methane. Methanogens use 2-mercaptoethanesulfonate (CoM; coenzyme M) as the terminal methyl carrier in methanogenesis and have four enzymes for CoM biosynthesis. Coenzyme B-Coenzyme M heterodisulfide reductase (Hdr), requiring for the final reaction steps of methanogenic pathway, is divided into two types: cytoplasmic HdrABC in most methanogens and membrane-bound HdrED in Methanosarcina species. In methanotrophs and methyltrophs methane is oxidized to form formaldehyde, which is at the diverging point for further oxidation to CO2 for energy source and assimilation for biosynthesis. There are three pathways that convert formaldehyde to C2 or C3 compounds: serine pathway, ribulose monophosphate pathway, and xylulose monophosphate pathway. The first two pathways are found in prokaryotes and the third is found in yeast. As a special case of methylotrophs, various amines can be used as carbon sources in trimethylamine metabolism.

## Related pathways
Glycolysis / Gluconeogenesis; Pentose phosphate pathway; Glycine, serine and threonine metabolism; Lysine biosynthesis; Glyoxylate and dicarboxylate metabolism; Other carbon fixation pathways; Riboflavin metabolism; Folate biosynthesis; Nitrogen metabolism; Sulfur metabolism
